TCA cycle in Shinella HZN7

Genome GCF_001652565.1 (Alphaproteobacteria); 12 of 16 orthologous groups present.

- GltA, Citrate synthase (COG0372; EC 2.3.3.16): shn_RS08640 (WP_064330028.1, 429 aa)
- AcnA, Aconitase A (COG1048; EC 4.2.1.3): shn_RS19495 (WP_064331898.1, 897 aa)
- Icd, Isocitrate dehydrogenase (COG0538; EC 1.1.1.42): shn_RS08585 (WP_064330018.1, 404 aa), shn_RS29700 (WP_064334150.1, 404 aa)
- LeuB, Isocitrate dehydrogenase (COG0473; EC 1.1.1.42): shn_RS19800 (WP_064331949.1, 369 aa), shn_RS28345 (WP_064333879.1, 352 aa)
- SucA, 2-oxoglutarate dehydrogenase complex, dehydrogenase (E1) component (COG0567; EC 1.2.4.2): shn_RS18625 (WP_064331742.1, 998 aa)
- SucD, Succinyl-CoA synthetase, alpha subunit (COG0074; EC 6.2.1.5): shn_RS18630 (WP_064331743.1, 300 aa)
- SucC, Succinyl-CoA synthetase, beta subunit (COG0045; EC 6.2.1.5): shn_RS18635 (WP_064331744.1, 397 aa)
- SdhA, Succinate dehydrogenase, flavoprotein subunit (COG1053; EC 1.3.5.1): shn_RS18660 (WP_064331749.1, 613 aa), shn_RS23390 (WP_064332923.1, 539 aa), shn_RS28400 (WP_064333888.1, 473 aa)
- SdhB/FrdB, Succinate dehydrogenase, Fe-S protein subunit (COG0479; EC 1.3.5.1): shn_RS18655 (WP_064331748.1, 259 aa)
- FumC, Fumarase hydratase, class II (COG0114; EC 4.2.1.2): shn_RS10000 (WP_064330266.1, 463 aa)
- Mdh, Malate dehydrogenase (COG0039; EC 1.1.1.37): shn_RS18640 (WP_064331745.1, 320 aa)
- AllD, Malate dehydrogenase (COG2055; EC 1.1.1.37): shn_RS13285 (WP_064330828.1, 334 aa), shn_RS20835 (WP_064332105.1, 345 aa), shn_RS26825 (WP_064333578.1, 359 aa), shn_RS28360 (WP_084438612.1, 361 aa)
Not found in this genome: AcnB (COG1049), IcdM (COG2838), TtdA (COG1951), FumA (COG1838)
